Tricarboxylic acid cycle in Gopherus evgoodei

Class: Carbohydrate metabolism. Proteins placed by automatic annotation (unreviewed entries).

Sub-pathway: isocitrate from oxaloacetate
Step 1 of 2: citrate synthase (unknown stereospecificity) (EC 2.3.3.16); citrate (Si)-synthase (EC 2.3.3.1). Genes: CS (A0A8C4VMS7)
  oxaloacetate + acetyl-CoA + H2O = citrate + CoA + H(+) [RHEA:16845]
Step 2 of 2: aconitate hydratase (EC 4.2.1.3). Genes: ACO2 (A0A8C4VMQ0)
  citrate = D-threo-isocitrate [RHEA:10336]

Sub-pathway: succinate from succinyl-CoA (ligase route)
Step 1 of 1: succinate--CoA ligase (ADP-forming) (EC 6.2.1.5). Genes: SUCLA2 (A0A8C4W3U5)
  succinate + ATP + CoA = succinyl-CoA + ADP + phosphate [RHEA:17661]
Step 1 of 1: succinate--CoA ligase (ADP-forming) (EC 6.2.1.5); succinate--CoA ligase (GDP-forming) (EC 6.2.1.4). Genes: SUCLG1 (A0A8C4YUD2)
  succinate + ATP + CoA = succinyl-CoA + ADP + phosphate [RHEA:17661]
  GTP + succinate + CoA = succinyl-CoA + GDP + phosphate [RHEA:22120]
Step 1 of 1: succinate--CoA ligase (GDP-forming) (EC 6.2.1.4). Genes: SUCLG2 (A0A8C4VQ84)
  GTP + succinate + CoA = succinyl-CoA + GDP + phosphate [RHEA:22120]

Sub-pathway: fumarate from succinate (eukaryal route)
Step 1 of 1: succinate dehydrogenase (EC 1.3.5.1). Genes: SDHB (A0A8C4YPJ9)
  a quinone + succinate = fumarate + a quinol [RHEA:40523]
Step 1 of 1: succinate dehydrogenase (EC 1.3.5.1). Genes: SDHB (A0A8C4YN90)
  a quinone + succinate = fumarate + a quinol [RHEA:40523]
  (S)-malate + a quinone = enol-oxaloacetate + a quinol [RHEA:79831]
  (R)-malate + a quinone = enol-oxaloacetate + a quinol [RHEA:79827]
Step 1 of 1: succinate dehydrogenase (EC 1.3.5.1). Genes: SDHA (A0A8C4XVY5)
  a quinone + succinate = fumarate + a quinol [RHEA:40523]
  (S)-malate + a quinone = enol-oxaloacetate + a quinol [RHEA:79831]
  (R)-malate + a quinone = enol-oxaloacetate + a quinol [RHEA:79827]
  a ubiquinone + succinate = a ubiquinol + fumarate [RHEA:13713]
Step 1 of 1: succinate dehydrogenase (EC 1.3.5.1). Genes: SDHA (A0A8C4VE36)
  (R)-malate + a quinone = enol-oxaloacetate + a quinol [RHEA:79827]
  (S)-malate + a quinone = enol-oxaloacetate + a quinol [RHEA:79831]
  a ubiquinone + succinate = a ubiquinol + fumarate [RHEA:13713]

Sub-pathway: (S)-malate from fumarate
Step 1 of 1: fumarate hydratase (EC 4.2.1.2). Genes: FH (A0A8C4VD39)
  (S)-malate = fumarate + H2O [RHEA:12460]
